One subsystem of phaeogem Hapterophycus canaliculatus MALE, a genome-scale metabolic model of Hapterophycus canaliculatus: 4 reactions and 20 genes.

1. 5'-exoribonuclease (misleading)
   a tRNA precursor with a 5' extension and a long 3' trailer + H2O -> a tRNA precursor with a 5' extension + a ribonucleoside 5'-monophosphate  (cytosol)
   Genes: (H_canaliculatus_M_contigs10049_1_1) or (H_canaliculatus_M_contigs3492_1_1)

2. RXN0-6480
   a tRNA precursor with a 5' extension + H2O -> an uncharged tRNA + a tRNA fragment  (cytosol)
   Genes: (H_canaliculatus_M_contigs22560_1_1) or (H_canaliculatus_M_contigs22101_1_1) or (H_canaliculatus_M_contigs395_1_1) or (H_canaliculatus_M_contigs2171_1_1 and H_canaliculatus_M_contigs9032_1_1 and H_canaliculatus_M_contigs9032_2_1) or (H_canaliculatus_M_contigs10048_1_1) or (H_canaliculatus_M_contigs149_3_1) or (H_canaliculatus_M_contigs38529_1_1) or (H_canaliculatus_M_contigs2171_1_1) or (H_canaliculatus_M_contigs20782_1_1) or (H_canaliculatus_M_contigs3814_1_1) or (H_canaliculatus_M_contigs387_2_1) or (H_canaliculatus_M_contigs9032_1_1 and H_canaliculatus_M_contigs2171_1_1) or (H_canaliculatus_M_contigs7753_1_1) or (H_canaliculatus_M_contigs37679_1_1) or (H_canaliculatus_M_contigs16265_1_1) or (H_canaliculatus_M_contigs9032_2_1) or (H_canaliculatus_M_contigs37679_1_1 and H_canaliculatus_M_contigs7753_1_1) or (H_canaliculatus_M_contigs25736_1_1) or (H_canaliculatus_M_contigs33362_1_1) or (H_canaliculatus_M_contigs51243_1_1)

3. RXN0-6479
   a tRNA precursor with a 5' extension and a long 3' trailer + H2O -> a tRNA precursor with a 5' extension and a short 3' extension + a nucleoside 5'-monophosphate  (cytosol)
   Genes: (H_canaliculatus_M_contigs10049_1_1) or (H_canaliculatus_M_contigs3492_1_1)

4. RNase P
   a tRNA precursor with a 5' extension and a short 3' extension + H2O -> a tRNA precursor with a short 3' extension + a tRNA fragment  (cytosol)
   Genes: (H_canaliculatus_M_contigs22560_1_1) or (H_canaliculatus_M_contigs149_3_1) or (H_canaliculatus_M_contigs9032_1_1 and H_canaliculatus_M_contigs2171_1_1) or (H_canaliculatus_M_contigs38529_1_1) or (H_canaliculatus_M_contigs10048_1_1) or (H_canaliculatus_M_contigs395_1_1) or (H_canaliculatus_M_contigs22101_1_1) or (H_canaliculatus_M_contigs25736_1_1) or (H_canaliculatus_M_contigs2171_1_1) or (H_canaliculatus_M_contigs16265_1_1) or (H_canaliculatus_M_contigs37679_1_1) or (H_canaliculatus_M_contigs9032_2_1) or (H_canaliculatus_M_contigs7753_1_1) or (H_canaliculatus_M_contigs2171_1_1 and H_canaliculatus_M_contigs9032_1_1 and H_canaliculatus_M_contigs9032_2_1) or (H_canaliculatus_M_contigs20782_1_1) or (H_canaliculatus_M_contigs3814_1_1) or (H_canaliculatus_M_contigs387_2_1) or (H_canaliculatus_M_contigs37679_1_1 and H_canaliculatus_M_contigs7753_1_1) or (H_canaliculatus_M_contigs33362_1_1) or (H_canaliculatus_M_contigs51243_1_1)

Genes: H_canaliculatus_M_contigs22560_1_1, H_canaliculatus_M_contigs149_3_1, H_canaliculatus_M_contigs9032_1_1, H_canaliculatus_M_contigs2171_1_1, H_canaliculatus_M_contigs38529_1_1, H_canaliculatus_M_contigs10048_1_1, H_canaliculatus_M_contigs395_1_1, H_canaliculatus_M_contigs22101_1_1, H_canaliculatus_M_contigs25736_1_1, H_canaliculatus_M_contigs16265_1_1, H_canaliculatus_M_contigs37679_1_1, H_canaliculatus_M_contigs9032_2_1, H_canaliculatus_M_contigs7753_1_1, H_canaliculatus_M_contigs20782_1_1, H_canaliculatus_M_contigs3814_1_1, H_canaliculatus_M_contigs387_2_1, H_canaliculatus_M_contigs33362_1_1, H_canaliculatus_M_contigs51243_1_1, H_canaliculatus_M_contigs10049_1_1, H_canaliculatus_M_contigs3492_1_1

Subsystem: tRNA processing